Organism: Streptococcus agalactiae 2603VR, genome GCF_000007265.1 (Bacilli); 2 of 27 orthologous groups of one pathway present.

- GspE, Type II secretion system/type IV pilus assembly ATPase GspE/PulE/PilB (COG2804): SAG_RS03550 (WP_000250805.1, 323 aa)
- GspF, Type II secretion system/type IV pilus membrane platform protein GspF/PulF/PilC (COG1459): SAG_RS03555 (WP_223295889.1, 347 aa)
Not found in this genome: EpsS (COG6003), FimT (COG4970), GspC (COG3031), GspD (COG1450), GspL (COG4972), GspM (COG3166), GspN (COG6001), GspO (COG1989), GspO (COG2165), GspS (COG6002), ComE (COG4796), PulJ (COG4795), PilO (COG3167), FimV (COG3170), PilA (COG4969), PilE (COG4968), PilF (COG3063), PilJ (COG6004), PilT (COG2805), PilV (COG4967), PilW (COG4966), PilX (COG4726), PilY1 (COG3419), PilX2 (COG6006), PilY2 (COG6005)

Pathway or system: Type II secretion/Type IV pili.
